A KEGG organism pathway
Organism: Roseomonas mucosa (Prokaryotes > Bacteria > Alphaproteobacteria > Roseomonas)
The steps and any description are KEGG's general ones. This genome's genes are matched to them by orthology.
Only part of this genome's gene assignments is listed here.

Reaction sequence 1
1. L-Tyrosine <=> 3-(4-Hydroxyphenyl)pyruvate. L-Tyrosine + 2-Oxoglutarate <=> 3-(4-Hydroxyphenyl)pyruvate + L-Glutamate (R00734, EC 2.6.1.1, 2.6.1.9). Catalysed by aspartate aminotransferase: FOB66_13030, FOB66_13035; histidinol-phosphate aminotransferase: FOB66_21250.
2. 3-(4-Hydroxyphenyl)pyruvate => Homogentisate. 3-(4-Hydroxyphenyl)pyruvate + Oxygen <=> Homogentisate + CO2 (R02521, EC 1.13.11.27). Catalysed by 4-hydroxyphenylpyruvate dioxygenase: hppD (FOB66_21640).
3. Homogentisate => 4-Maleylacetoacetate. Homogentisate + Oxygen <=> 4-Maleylacetoacetate (R02519, EC 1.13.11.5). Catalysed by homogentisate 1,2-dioxygenase: FOB66_05110.
4. 4-Maleylacetoacetate <=> 4-Fumarylacetoacetate (R03181, EC 5.2.1.2). Catalysed by maleylacetoacetate isomerase: maiA (FOB66_05120).
5. 4-Fumarylacetoacetate => Acetoacetate + Fumarate. Acetoacetate + Fumarate <=> 4-Fumarylacetoacetate + H2O (R01364, EC 3.7.1.2). Catalysed by fumarylacetoacetase: fahA (FOB66_05115).

Further reactions
- 3-Fumarylpyruvate => Pyruvate + Fumarate. 3-Fumarylpyruvate + H2O <=> Fumarate + Pyruvate (R01085, EC 3.7.1.20). Catalysed by fumarylpyruvate hydrolase: FOB66_18440.
- 2,4-Dihydroxyhept-2-enedioate => Succinate semialdehyde. Succinate semialdehyde + Pyruvate <=> 2,4-Dihydroxyhept-2-enedioate (R01647, EC 4.1.2.52). Catalysed by 4-hydroxy-2-oxoheptanedioate aldolase: FOB66_14115, FOB66_19065.
- Succinate semialdehyde => Succinate. Succinate semialdehyde + NAD+ + H2O <=> Succinate + NADH + H+ (R00713, EC 1.2.1.16). Catalysed by succinate-semialdehyde dehydrogenase / glutarate-semialdehyde dehydrogenase: FOB66_03205, FOB66_12050, FOB66_19110, FOB66_19935.
- Succinate semialdehyde => Succinate. Succinate semialdehyde + NADP+ + H2O <=> Succinate + NADPH + H+ (R00714, EC 1.2.1.16, 1.2.1.79). Catalysed by succinate-semialdehyde dehydrogenase / glutarate-semialdehyde dehydrogenase: FOB66_03205, FOB66_12050, FOB66_19110, FOB66_19935.
- (R)-3-(4-Hydroxyphenyl)lactate <=> 3-(4-Hydroxyphenyl)pyruvate. (R)-3-(4-Hydroxyphenyl)lactate + NAD+ <=> 3-(4-Hydroxyphenyl)pyruvate + NADH + H+ (R03337, EC 1.1.1.237). Catalysed by hydroxycarboxylate dehydrogenase B: FOB66_08110.
- (R)-3-(4-Hydroxyphenyl)lactate <=> 3-(4-Hydroxyphenyl)pyruvate. (R)-3-(4-Hydroxyphenyl)lactate + NADP+ <=> 3-(4-Hydroxyphenyl)pyruvate + NADPH + H+ (R03339, EC 1.1.1.237). Catalysed by hydroxycarboxylate dehydrogenase B: FOB66_08110.
- 3,4-Dihydroxyphenylethyleneglycol <=> 3,4-Dihydroxymandelaldehyde. 3,4-Dihydroxyphenylethyleneglycol + NAD+ <=> 3,4-Dihydroxymandelaldehyde + NADH + H+ (R04880, EC 1.1.1.1). Catalysed by S-(hydroxymethyl)glutathione dehydrogenase / alcohol dehydrogenase: FOB66_08410; alcohol dehydrogenase, propanol-preferring: adhP (FOB66_19400).

Name of this pathway: Tyrosine metabolism - Roseomonas mucosa
KEGG pathway rmuc00350
Class: Metabolism > Amino acid metabolism
